MapMan bin: Redox homeostasis > ascorbate-based redox regulation > ascorbate metabolism > L-galactose biosynthesis pathway > L-galactose-1-phosphate phosphatase (VTC4)
Species: Medicago truncatula
Database: MapMan bin assignment (PLAZA 5.0)
Identifier: 10.5.6.1.6
Parent bin: Redox homeostasis > ascorbate-based redox regulation > ascorbate metabolism > L-galactose biosynthesis pathway

Genes assigned to this bin (1):
- Medtr2g026060
